# Lipid metabolism > fatty acid biosynthesis > citrate shuttle > ATP-dependent citrate lyase heterodimer > alpha chain

Organism: Amborella trichopoda
Source: MapMan bin assignment (PLAZA 5.0)

Genes assigned to this bin (2):
- ATR0796G045
- ATR1091G109

Identifier: 5.1.1.2.1
Parent bin: Lipid metabolism > fatty acid biosynthesis > citrate shuttle > ATP-dependent citrate lyase heterodimer
